# Citrate cycle (TCA cycle) - Uloborus diversus
KEGG pathway udv00020
Organism: Uloborus diversus (Eukaryotes > Animals > other Arthropods > Chelicerates)
Derived from the reference map by orthology, which does not show that the pathway is active here.
Class: Metabolism > Carbohydrate metabolism

The citrate cycle (TCA cycle, Krebs cycle) is an important aerobic pathway for the final steps of the oxidation of carbohydrates and fatty acids. The cycle starts with acetyl-CoA, the activated form of acetate, derived from glycolysis and pyruvate oxidation for carbohydrates and from beta oxidation of fatty acids. The two-carbon acetyl group in acetyl-CoA is transferred to the four-carbon compound of oxaloacetate to form the six-carbon compound of citrate. In a series of reactions two carbons in citrate are oxidized to CO2 and the reaction pathway supplies NADH for use in the oxidative phosphorylation and other metabolic processes. The pathway also supplies important precursor metabolites including 2-oxoglutarate. At the end of the cycle the remaining four-carbon part is transformed back to oxaloacetate. According to the genome sequence data, many organisms seem to lack genes for the full cycle, but contain genes for specific segments.

[Citrate cycle (TCA cycle, Krebs cycle) (module M00009, complete in this genome)]
(1) Acetyl-CoA + Oxaloacetate <=> Citrate. Citrate + CoA <=> Acetyl-CoA + H2O + Oxaloacetate (R00351, EC 2.3.3.1). Catalysed by citrate synthase: 129221341, 129222246, kdn (129222834), 129232262.
(2) Citrate <=> Isocitrate. Citrate <=> cis-Aconitate + H2O (R01325, EC 4.2.1.3). Catalysed by aconitate hydratase: 129231733, 129231748, 129231756, 129235308. Then: Isocitrate <=> cis-Aconitate + H2O (R01900, EC 4.2.1.3). Catalysed by aconitate hydratase: 129231733, 129231748, 129231756, 129235308. Alternatively: Citrate <=> Isocitrate (R01324, EC 4.2.1.3). Catalysed by aconitate hydratase: 129231733, 129231748, 129231756, 129235308.
(3) Isocitrate => 2-Oxoglutarate. Isocitrate + NADP+ <=> Oxalosuccinate + NADPH + H+ (R01899, EC 1.1.1.42). Catalysed by isocitrate dehydrogenase: Idh (129221269), 129232347, 129233885. Then: Oxalosuccinate <=> 2-Oxoglutarate + CO2 (R00268, EC 1.1.1.42). Catalysed by isocitrate dehydrogenase: Idh, 129232347, 129233885. Alternatively: Isocitrate + NADP+ <=> 2-Oxoglutarate + CO2 + NADPH + H+ (R00267, EC 1.1.1.42). Catalysed by isocitrate dehydrogenase: Idh, 129232347, 129233885. Alternatively: Isocitrate + NAD+ <=> 2-Oxoglutarate + CO2 + NADH + H+ (R00709, EC 1.1.1.41). Catalysed by isocitrate dehydrogenase (NAD+): Idh3b (129229300), Idh3a (129229369), 129220664, 129221266.
(4) 2-Oxoglutarate + Enzyme N6-(lipoyl)lysine => [Dihydrolipoyllysine-residue succinyltransferase] S-succinyldihydrolipoyllysine. 2-Oxoglutarate + Thiamin diphosphate <=> 3-Carboxy-1-hydroxypropyl-ThPP + CO2 (R00621, EC 1.2.4.2). Catalysed by 2-oxoglutarate dehydrogenase E1 component: Nc73EF (129221530). Then: 3-Carboxy-1-hydroxypropyl-ThPP + Enzyme N6-(lipoyl)lysine <=> [Dihydrolipoyllysine-residue succinyltransferase] S-succinyldihydrolipoyllysine + Thiamin diphosphate (R03316, EC 1.2.4.2). Catalysed by 2-oxoglutarate dehydrogenase E1 component: Nc73EF. Alternatively: 2-Oxoglutarate + Enzyme N6-(lipoyl)lysine <=> [Dihydrolipoyllysine-residue succinyltransferase] S-succinyldihydrolipoyllysine + CO2 (R01700, EC 1.2.4.2). Catalysed by 2-oxoglutarate dehydrogenase E1 component: Nc73EF.
(5) [Dihydrolipoyllysine-residue succinyltransferase] S-succinyldihydrolipoyllysine <=> Succinyl-CoA + Enzyme N6-(dihydrolipoyl)lysine. Succinyl-CoA + Enzyme N6-(dihydrolipoyl)lysine <=> CoA + [Dihydrolipoyllysine-residue succinyltransferase] S-succinyldihydrolipoyllysine (R02570, EC 2.3.1.61). Catalysed by 2-oxoglutarate dehydrogenase E2 component (dihydrolipoamide succinyltransferase): 129220017.
(6) Enzyme N6-(dihydrolipoyl)lysine <=> Enzyme N6-(lipoyl)lysine. Enzyme N6-(dihydrolipoyl)lysine + NAD+ <=> Enzyme N6-(lipoyl)lysine + NADH + H+ (R07618, EC 1.8.1.4). Catalysed by dihydrolipoyl dehydrogenase: 129222681.
(7) Succinyl-CoA <=> Succinate. GTP + Succinate + CoA <=> GDP + Orthophosphate + Succinyl-CoA (R00432, EC 6.2.1.4). Catalysed by succinyl-CoA synthetase alpha subunit: 129219310, Scsalpha1 (129219730); succinyl-CoA synthetase beta subunit: 129220372, 129220374, ScsbetaG (129234434). Alternatively: ITP + Succinate + CoA <=> IDP + Orthophosphate + Succinyl-CoA (R00727, EC 6.2.1.4). Catalysed by succinyl-CoA synthetase alpha subunit: 129219310, Scsalpha1; succinyl-CoA synthetase beta subunit: 129220372, 129220374, ScsbetaG.
(8) Succinate <=> Fumarate. Quinone + Succinate <=> Hydroquinone + Fumarate (R02164, EC 1.3.5.1). Catalysed by succinate dehydrogenase (ubiquinone) flavoprotein subunit: SdhA (129233512); succinate dehydrogenase (ubiquinone) iron-sulfur subunit: SdhB (129222041); succinate dehydrogenase (ubiquinone) cytochrome b560 subunit: 129233858; succinate dehydrogenase (ubiquinone) membrane anchor subunit: SdhD (129229829).
(9) Fumarate <=> (S)-Malate. (S)-Malate <=> Fumarate + H2O (R01082, EC 4.2.1.2). Catalysed by fumarate hydratase, class II: 129232677.
(10) (S)-Malate <=> Oxaloacetate. (S)-Malate + NAD+ <=> Oxaloacetate + NADH + H+ (R00342, EC 1.1.1.37). Catalysed by malate dehydrogenase: Mdh1 (129224176); malate dehydrogenase: 129222790.

[Further reactions]
Pyruvate + Thiamin diphosphate => 2-(alpha-Hydroxyethyl)thiamine diphosphate. Pyruvate + Thiamin diphosphate <=> 2-(alpha-Hydroxyethyl)thiamine diphosphate + CO2 (R00014, EC 1.2.4.1). Catalysed by pyruvate dehydrogenase E1 component subunit beta: Pdhb (129233258).
2-(alpha-Hydroxyethyl)thiamine diphosphate + Enzyme N6-(lipoyl)lysine <=> [Dihydrolipoyllysine-residue acetyltransferase] S-acetyldihydrolipoyllysine + Thiamin diphosphate (R03270, EC 1.2.4.1). Catalysed by pyruvate dehydrogenase E1 component subunit beta: Pdhb.
[Dihydrolipoyllysine-residue acetyltransferase] S-acetyldihydrolipoyllysine <=> Acetyl-CoA + Enzyme N6-(dihydrolipoyl)lysine. Acetyl-CoA + Enzyme N6-(dihydrolipoyl)lysine <=> CoA + [Dihydrolipoyllysine-residue acetyltransferase] S-acetyldihydrolipoyllysine (R02569, EC 2.3.1.12). Catalysed by pyruvate dehydrogenase E2 component (dihydrolipoyllysine-residue acetyltransferase): muc (129232800).
Acetyl-CoA + Oxaloacetate <=> Citrate. ATP + Citrate + CoA <=> ADP + Orthophosphate + Acetyl-CoA + Oxaloacetate (R00352, EC 2.3.3.8). Catalysed by ATP citrate (pro-S)-lyase: ATPCL (129233123).
Oxaloacetate => Phosphoenolpyruvate. GTP + Oxaloacetate <=> GDP + Phosphoenolpyruvate + CO2 (R00431, EC 4.1.1.32). Catalysed by phosphoenolpyruvate carboxykinase (GTP): 129216091.
Oxaloacetate => Phosphoenolpyruvate. ITP + Oxaloacetate <=> IDP + Phosphoenolpyruvate + CO2 (R00726, EC 4.1.1.32). Catalysed by phosphoenolpyruvate carboxykinase (GTP): 129216091.
Pyruvate => Oxaloacetate. ATP + Pyruvate + HCO3- <=> ADP + Orthophosphate + Oxaloacetate (R00344, EC 6.4.1.1). Catalysed by pyruvate carboxylase: 129224602, 129224605.

[Compounds on the reference map, across all species]
Pyruvate; Acetyl-CoA; 2-Oxoglutarate; Oxaloacetate; Succinate; Thiamin diphosphate; Phosphoenolpyruvate; Succinyl-CoA; Fumarate; (S)-Malate; Citrate; Isocitrate; cis-Aconitate; 2-(alpha-Hydroxyethyl)thiamine diphosphate; Oxalosuccinate; 3-Carboxy-1-hydroxypropyl-ThPP; Enzyme N6-(lipoyl)lysine; Enzyme N6-(dihydrolipoyl)lysine; [Dihydrolipoyllysine-residue succinyltransferase] S-succinyldihydrolipoyllysine; [Dihydrolipoyllysine-residue acetyltransferase] S-acetyldihydrolipoyllysine

[Modules complete in this genome]
Citrate cycle, first carbon oxidation, oxaloacetate => 2-oxoglutarate (M00010)
Citrate cycle, second carbon oxidation, 2-oxoglutarate => oxaloacetate (M00011)
Citrate cycle (TCA cycle, Krebs cycle) (M00009)

[Related pathways]
Glycolysis / Gluconeogenesis; Ascorbate and aldarate metabolism; Fatty acid biosynthesis; Fatty acid elongation; Fatty acid degradation; Oxidative phosphorylation; Arginine biosynthesis; Alanine, aspartate and glutamate metabolism; Valine, leucine and isoleucine degradation; Tyrosine metabolism; D-Amino acid metabolism; Glyoxylate and dicarboxylate metabolism
